A KEGG organism pathway
Organism: Segatella baroniae (Prokaryotes > Bacteria > Bacteroidota > Segatella)
The steps and any description are KEGG's general ones. This genome's genes are matched to them by orthology.
Only part of this genome's gene assignments is listed here.

Reactions:
* 1D-myo-Inositol 3-phosphate => 1-Phosphatidyl-1D-myo-inositol 3-phosphate. 1D-myo-Inositol 3-phosphate + CDP-diacylglycerol <=> 1-Phosphatidyl-1D-myo-inositol 3-phosphate + CMP (R13328, EC 2.7.8.-). Catalysed by phosphatidylinositol phosphate synthase: L6469_00155.

The pathway described above: Inositol phosphate metabolism - Segatella baroniae
KEGG pathway sbao00562
Class: Metabolism > Carbohydrate metabolism
